Terpenoid backbone biosynthesis - Suttonella sp. R2A3
KEGG pathway sutr00900
Organism: Suttonella sp. R2A3 (Prokaryotes > Bacteria > other Gammaproteobacteria > Suttonella)
The steps and any description are KEGG's general ones. This genome's genes are matched to them by orthology.
Class: Metabolism > Metabolism of terpenoids and polyketides

[C10-C20 isoprenoid biosynthesis, bacteria (module M00364, complete in this genome)]
(1) Dimethylallyl diphosphate + Isopentenyl diphosphate => Geranyl diphosphate. Dimethylallyl diphosphate + Isopentenyl diphosphate <=> Diphosphate + Geranyl diphosphate (R01658, EC 2.5.1.1). Catalysed by farnesyl diphosphate synthase: L0B52_05030.
(2) Geranyl diphosphate + Isopentenyl diphosphate => trans,trans-Farnesyl diphosphate. Geranyl diphosphate + Isopentenyl diphosphate <=> Diphosphate + trans,trans-Farnesyl diphosphate (R02003, EC 2.5.1.10). Catalysed by farnesyl diphosphate synthase: L0B52_05030.
(3) trans,trans-Farnesyl diphosphate + Isopentenyl diphosphate => Geranylgeranyl diphosphate. Reaction R02061. No gene is listed for this step.

[C5 isoprenoid biosynthesis, mevalonate pathway (module M00095, partly present)]
(1) Acetyl-CoA <=> Acetoacetyl-CoA. 2 Acetyl-CoA <=> CoA + Acetoacetyl-CoA (R00238, EC 2.3.1.9). Catalysed by acetyl-CoA C-acetyltransferase: L0B52_00115, L0B52_04950.
(2) Acetoacetyl-CoA + Acetyl-CoA => (S)-3-Hydroxy-3-methylglutaryl-CoA. (S)-3-Hydroxy-3-methylglutaryl-CoA + CoA <=> Acetyl-CoA + H2O + Acetoacetyl-CoA (R01978, EC 2.3.3.10). Catalysed by hydroxymethylglutaryl-CoA synthase: L0B52_04545.
(3) (S)-3-Hydroxy-3-methylglutaryl-CoA => (R)-Mevalonate. (R)-Mevalonate + CoA + 2 NADP+ <=> (S)-3-Hydroxy-3-methylglutaryl-CoA + 2 NADPH + 2 H+ (R02082, EC 1.1.1.34). Catalysed by hydroxymethylglutaryl-CoA reductase (NADPH): L0B52_04535.
(4) (R)-Mevalonate => (R)-5-Phosphomevalonate. ATP + (R)-Mevalonate <=> ADP + (R)-5-Phosphomevalonate (R02245, EC 2.7.1.36). Catalysed by mevalonate kinase: L0B52_04550, L0B52_04580.
(5) (R)-5-Phosphomevalonate => (R)-5-Diphosphomevalonate. Reaction R03245. No gene is listed for this step.
(6) (R)-5-Diphosphomevalonate => Isopentenyl diphosphate. ATP + (R)-5-Diphosphomevalonate <=> ADP + Orthophosphate + Isopentenyl diphosphate + CO2 (R01121, EC 4.1.1.33). Catalysed by diphosphomevalonate decarboxylase: mvaD (L0B52_04585).
(7) Isopentenyl diphosphate <=> Dimethylallyl diphosphate (R01123, EC 5.3.3.2). Catalysed by isopentenyl-diphosphate Delta-isomerase: fni (L0B52_04540).

[Further reactions]
- D-Glyceraldehyde 3-phosphate + Pyruvate <=> 1-Deoxy-D-xylulose 5-phosphate. Pyruvate + D-Glyceraldehyde 3-phosphate <=> 1-Deoxy-D-xylulose 5-phosphate + CO2 (R05636, EC 2.2.1.7). Catalysed by 1-deoxy-D-xylulose-5-phosphate synthase: L0B52_02835.
- trans,trans-Farnesyl diphosphate => di-trans,poly-cis-Undecaprenyl diphosphate. trans,trans-Farnesyl diphosphate + 8 Isopentenyl diphosphate <=> di-trans,poly-cis-Undecaprenyl diphosphate + 8 Diphosphate (R06447, EC 2.5.1.31). Catalysed by undecaprenyl diphosphate synthase: uppS (L0B52_00395).
- trans,trans-Farnesyl diphosphate => all-trans-Octaprenyl diphosphate. trans,trans-Farnesyl diphosphate + 5 Isopentenyl diphosphate <=> all-trans-Octaprenyl diphosphate + 5 Diphosphate (R09248, EC 2.5.1.90). Catalysed by octaprenyl-diphosphate synthase: L0B52_09535.

[Modules complete in this genome]
- C10-C20 isoprenoid biosynthesis, bacteria (M00364)
